A KEGG organism pathway
Organism: Sphingobacterium bambusae (Prokaryotes > Bacteria > Bacteroidota > Sphingobacterium)
Genes are placed on KEGG's reference pathway by orthology. The organism may not use every step.
Only part of this genome's gene assignments is listed here.

[Genes]
* SCB77_09110: glycoside hydrolase family 2 TIM barrel-domain containing protein [K01190; EC 3.2.1.23]
* SCB77_18510: DUF4982 domain-containing protein [K01190; EC 3.2.1.23]
* SCB77_03265: alpha-L-fucosidase [K01206; EC 3.2.1.51]
* SCB77_19035: alpha-L-fucosidase [K01206; EC 3.2.1.51]
* SCB77_14100: family 20 glycosylhydrolase [K12373; EC 3.2.1.52]
* SCB77_03355: glycoside hydrolase family 95 protein [K15923; EC 3.2.1.51]
* SCB77_09320: glycoside hydrolase family 95 protein [K15923; EC 3.2.1.51]
* SCB77_09520: glycoside hydrolase family 95 protein [K15923; EC 3.2.1.51]

The pathway described above: Other glycan degradation - Sphingobacterium bambusae
KEGG pathway sbam00511
Class: Metabolism > Glycan biosynthesis and metabolism
